Glycine biosynthesis in Tetzosporium hominis

Class: Amino-acid biosynthesis. Proteins placed by automatic annotation (unreviewed entries).

Sub-pathway: glycine from L-serine
Step 1 of 1: glycine hydroxymethyltransferase (EC 2.1.2.1). Genes: glyA (CF394_10855, A0A264W2A7)
  (6R)-5,10-methylene-5,6,7,8-tetrahydrofolate + glycine + H2O = (6S)-5,6,7,8-tetrahydrofolate + L-serine [RHEA:15481]
